A KEGG organism pathway
Organism: Streptomyces longhuiensis (Prokaryotes > Bacteria > Actinomycetota > Streptomyces)
Derived from the reference map by orthology, which does not show that the pathway is active here.

Reactions:
  N-Acylsphingosine => Sphingosine. N-Acylsphingosine + H2O <=> Fatty acid + Sphingosine (R01494, EC 3.5.1.23). Catalysed by neutral ceramidase: LGI35_00205.
  Dihydroceramide => Sphinganine. Dihydroceramide + H2O <=> Fatty acid + Sphinganine (R06518, EC 3.5.1.23). Catalysed by neutral ceramidase: LGI35_00205.
  Phytoceramide => Phytosphingosine. Phytoceramide + H2O <=> Fatty acid + Phytosphingosine (R06528, EC 3.5.1.23). Catalysed by neutral ceramidase: LGI35_00205.
  Digalactosylceramide => Galactosylceramide. Digalactosylceramide + H2O <=> Galactosylceramide + D-Galactose (R04019, EC 3.2.1.22). Catalysed by alpha-galactosidase: LGI35_08600, LGI35_39415, LGI35_43315.
  Sulfatide => Galactosylceramide. Sulfatide + H2O <=> Galactosylceramide + Sulfate (R04856, EC 3.1.6.1). Catalysed by arylsulfatase: LGI35_38120.
  Lactosylceramide => Glucosylceramide. Lactosylceramide + H2O <=> Glucosylceramide + D-Galactose (R03355, EC 3.2.1.23). Catalysed by beta-galactosidase: LGI35_33520, LGI35_42555.
  Gangliotriaosylceramide-II3 sulfate => Lactosylceramide sulfate. Gangliotriaosylceramide-II3 sulfate + H2O <=> Lactosylceramide sulfate + N-Acetyl-D-galactosamine (R12963, EC 3.2.1.52). Catalysed by hexosaminidase: LGI35_17890, LGI35_19105, LGI35_27225, LGI35_32435, LGI35_37710.
  GM4 => Galactosylceramide. Galactosylceramide + N-Acetylneuraminate <=> GM4 + H2O (R04018, EC 3.2.1.18). Catalysed by sialidase-1: LGI35_15240, LGI35_34735.
  Globoside => alpha-D-Galactosyl-(1->4)-beta-D-galactosyl-(1->4)-beta-D-glucosyl-(1<->1)-ceramide. alpha-D-Galactosyl-(1->4)-beta-D-galactosyl-(1->4)-beta-D-glucosyl-(1<->1)-ceramide + N-Acetyl-D-galactosamine <=> Globoside + H2O (R04184, EC 3.2.1.52). Catalysed by hexosaminidase: LGI35_17890, LGI35_19105, LGI35_27225, LGI35_32435, LGI35_37710.
  alpha-D-Galactosyl-(1->4)-beta-D-galactosyl-(1->4)-beta-D-glucosyl-(1<->1)-ceramide => Lactosylceramide. alpha-D-Galactosyl-(1->4)-beta-D-galactosyl-(1->4)-beta-D-glucosyl-(1<->1)-ceramide + H2O <=> D-Galactose + Lactosylceramide (R03618, EC 3.2.1.22). Catalysed by alpha-galactosidase: LGI35_08600, LGI35_39415, LGI35_43315.
  N-Acetyl-D-galactosaminyl-(N-acetylneuraminyl)-D-galactosyl-D-glucosylceramide => GM3. N-Acetyl-D-galactosaminyl-(N-acetylneuraminyl)-D-galactosyl-D-glucosylceramide + H2O <=> GM3 + N-Acetyl-D-galactosamine (R04586, EC 3.2.1.52). Catalysed by hexosaminidase: LGI35_17890, LGI35_19105, LGI35_27225, LGI35_32435, LGI35_37710.
  GM3 => Lactosylceramide. Lactosylceramide + N-Acetylneuraminate <=> GM3 + H2O (R03491, EC 3.2.1.18). Catalysed by sialidase-1: LGI35_15240, LGI35_34735.
  GA2 => Lactosylceramide. GA2 + H2O <=> Lactosylceramide + N-Acetyl-D-galactosamine (R03492, EC 3.2.1.52). Catalysed by hexosaminidase: LGI35_17890, LGI35_19105, LGI35_27225, LGI35_32435, LGI35_37710.

The pathway described above: Sphingolipid metabolism - Streptomyces longhuiensis
KEGG pathway slon00600
Class: Metabolism > Lipid metabolism
